Phospholipid metabolism in Emiliania huxleyi CCMP1516

Class: Lipid metabolism. Proteins placed by automatic annotation (unreviewed entries).

Other members. Genes: EMIHUDRAFT_211471 (A0A0D3IVN2), EMIHUDRAFT_237284 (A0A0D3JR69)
